Metabolic network rhea_DROME of Drosophila melanogaster (Fruit fly): one group of reactions.

- adenosylhomocysteinase: S-adenosyl-L-homocysteine + H2O <=> adenosine + L-homocysteine [generic compartment 1]. Genes: Ahcy

Group: Hydrolases: acting on carbon-sulfur bonds (EC 3.13)
